Fatty Acid Metabolism in Facklamia miroungae ATCC BAA 466
Subsystem of EMBL GEMs Facklamia miroungae ATCC BAA 466, a genome-scale metabolic model of Facklamia miroungae ATCC BAA 466. It holds 3 reactions.
The model file names no subsystems; reactions are grouped by the subsystem or pathway that their identifiers have in BiGG, VMH, KEGG or MetaCyc, so a group may be only a fragment of its pathway.

1. Stearoyl CoA desaturase  n C180CoA   n C181CoA (DESAT18), EC 1.14.19.1
   H+ + NADPH + O2 + Stearoyl-CoA (n-C18:0CoA) -> 2 H2O + NADP+ + Octadecenoyl-CoA (n-C18:1CoA)  (cytosol)

2. Fatty acid oxidation (octadecanoate) (FAO3)
   ATP + 9 CoA + 8 FAD + 8 H2O + 8 NAD+ + Octadecanoate (n-C18:0) -> 9 Acetyl-CoA + AMP + 8 FADH2 + 8 H+ + 8 NADH + Diphosphate  (cytosol)

3. PLCD
   H2O + Phosphatidyl 1D myo inositol -> 1,2-Diacyl-sn-glycerol (dihexadecanoyl, n-C16:0) + H+ + 1D-myo-Inositol 1-phosphate  (cytosol)